Cell wall organisation > cellulose > cellulose-hemicellulose network assembly
Triticum turgidum, MapMan bin assignment (PLAZA 5.0)

Identifier: 21.1.2
Parent bin: Cell wall organisation > cellulose
Child terms with annotated genes: Cell wall organisation > cellulose > cellulose-hemicellulose network assembly > regulatory protein (CTL) (4); Cell wall organisation > cellulose > cellulose-hemicellulose network assembly > regulatory protein (COB) (25); Cell wall organisation > cellulose > cellulose-hemicellulose network assembly > regulatory protein (KOBITO) (3)

Cell wall organisation > cellulose > cellulose-hemicellulose network assembly > regulatory protein (CTL) (4):
TRITD7Bv1G065070, TRITD5Av1G162040, TRITD5Bv1G153880, TRITD7Av1G095170

Cell wall organisation > cellulose > cellulose-hemicellulose network assembly > regulatory protein (COB) (25):
TRITD5Av1G052680, TRITD2Av1G229430, TRITD5Av1G204820, TRITD2Av1G058890, TRITD3Bv1G014520, TRITD2Av1G058900, TRITD2Bv1G190840, TRITD4Av1G174630, TRITD6Bv1G193390, TRITD2Av1G023370, TRITD5Bv1G200770, TRITD4Bv1G028960, TRITD7Av1G040550, TRITD7Bv1G014150, TRITD2Bv1G069250, TRITD4Av1G056670, TRITD5Bv1G048360, TRITD6Av1G198860, TRITD6Av1G061180, TRITD5Bv1G200890, TRITD2Bv1G069290, TRITD4Bv1G117170, TRITD6Bv1G215750, TRITD3Bv1G226320, TRITD6Av1G217330

Cell wall organisation > cellulose > cellulose-hemicellulose network assembly > regulatory protein (KOBITO) (3):
TRITD1Bv1G000820, TRITD3Av1G066190, TRITD3Bv1G071720
